Vitamin B12 metabolism in Proteus vulgaris MGYG HGUT 02516
Subsystem of AGORA2 Proteus vulgaris MGYG HGUT 02516, a genome-scale metabolic model of Proteus vulgaris MGYG HGUT 02516, version 2.01. It holds 10 reactions and 4 genes.
Reactions are grouped by the subsystem they have in other AGORA2 strains.

reaction | equation | compartment | EC | gene rule | PMID
Cobinamide adenyltransferase | ATP + Cobinamide + H+ <=> Adenosyl cobinamide + triphosphate(5-) | cytoplasm | 2.5.1.17 | Proteus_vulgaris_MGYG_HGUT_02516__.RAST.CDS.868 | -
Adenosyl cobinamide kinase | Adenosyl cobinamide + ATP => Adenosyl cobinamide phosphate + ADP + H+ | cytoplasm | 2.7.1.156 | - | -
Adenosyl cobinamide phosphate guanyltransferase | Adenosyl cobinamide phosphate + GTP + H+ => Adenosine-GDP-cobinamide + Diphosphate | cytoplasm | 2.7.1.156 | - | -
Adenosylcobalamin 5-phosphate synthase | Adenosine-GDP-cobinamide + N1-(alpha-D-ribosyl)-5,6-dimethylbenzimidazole => Adenosylcobalamin + GMP + H+ | cytoplasm | 3.1.3.73 | - | -
Oxygen Independent coproporphyrinogen-III oxidase | 2 S-Adenosyl-L-methionine + Coproporphyrinogen III => 2 CO2 + 2 5-Deoxyadenosine + 2 L-methionine + Protoporphyrinogen IX | cytoplasm | 1.3.99.22 | Proteus_vulgaris_MGYG_HGUT_02516__.RAST.CDS.2797 | -
cob(I)yrinic acid a,c-diamide adenosyltransferase | ATP + Cob(I)yrinate a,c diamide + H+ => Adenosyl cobyrinate diamide + triphosphate(5-) | cytoplasm | 2.5.1.17 | Proteus_vulgaris_MGYG_HGUT_02516__.RAST.CDS.868 | -
alpha-ribazole 5-phosphate phosphatase | N1-(5-Phospho-alpha-D-ribosyl)-5,6-dimethylbenzimidazole + H2O => phosphate + N1-(alpha-D-ribosyl)-5,6-dimethylbenzimidazole | cytoplasm | 3.1.3.- | - | -
sirohydrochlorin ferrochelatase | Fe2+ + sirohydrochlorin => 3 H+ + Siroheme | cytoplasm | 2.1.1.107, 1.3.1.76, 4.99.1.4 | Proteus_vulgaris_MGYG_HGUT_02516__.RAST.CDS.1858 or Proteus_vulgaris_MGYG_HGUT_02516__.RAST.CDS.551 | -
S adenosyl L methionine uroporphyrinogen III C methyltransferase | S-Adenosyl-L-methionine + Uroporphyrinogen III <=> S-Adenosyl-L-homocysteine + H+ + Precorrin 1 | cytoplasm | - | Proteus_vulgaris_MGYG_HGUT_02516__.RAST.CDS.1858 or Proteus_vulgaris_MGYG_HGUT_02516__.RAST.CDS.551 | -
S adenosyl L methionine precorrin 1 C methyltransferase | S-Adenosyl-L-methionine + Precorrin 1 <=> S-Adenosyl-L-homocysteine + dihydrosirohydrochlorin | cytoplasm | - | Proteus_vulgaris_MGYG_HGUT_02516__.RAST.CDS.551 or Proteus_vulgaris_MGYG_HGUT_02516__.RAST.CDS.1858 | -